7-cyano-7-deazaguanine biosynthesis in Lwoffella lincolnii

Class: Purine metabolism. Proteins placed by automatic annotation (unreviewed entries).

Member: 6-carboxytetrahydropterin synthase (EC 4.1.2.50). Genes: B0682_03970 (A0A1T0CHI9)
  7,8-dihydroneopterin 3'-triphosphate + H2O = 6-carboxy-5,6,7,8-tetrahydropterin + triphosphate + acetaldehyde + 2 H(+) [RHEA:27966]
Member: 7-carboxy-7-deazaguanine synthase (EC 4.3.99.3). Genes: queE (B0682_07380, A0A1T0CD77)
  6-carboxy-5,6,7,8-tetrahydropterin + H(+) = 7-carboxy-7-carbaguanine + NH4(+) [RHEA:27974]
Member: 7-cyano-7-deazaguanine synthase (EC 6.3.4.20). Genes: queC (B0682_04155, A0A1T0CI42)
  7-carboxy-7-carbaguanine + NH4(+) + 2 ATP = 7-cyano-7-carbaguanine + 2 AMP + 2 diphosphate + 2 H(+) [RHEA:27982]
